One subsystem of EMBL GEMs Mycobacterium tusciae DSM 44153, a genome-scale metabolic model of Mycobacterium tusciae DSM 44153: 76 reactions and 22 genes.
The model file names no subsystems; reactions are grouped by the subsystem or pathway that their identifiers have in BiGG, VMH, KEGG or MetaCyc, so a group may be only a fragment of its pathway.

- 2-Acyl-sn-glycero-3-phosphoethanolamine (n-C12:0) + ATP + Dodecanoate (n-C12:0) → AMP + Phosphatidylethanolamine (didodecanoyl, n-C12:0) + Diphosphate in the cytosol. 2-acyl-glycerophospho-ethanolamine acyltransferase (n-C12:0), no gene assigned.
- 2-Acyl-sn-glycero-3-phosphoethanolamine (n-C14:0) + ATP + Tetradecanoate (n-C14:0) → AMP + Phosphatidylethanolamine (ditetradecanoyl, n-C14:0) + Diphosphate in the cytosol. 2-acyl-glycerophospho-ethanolamine acyltransferase (n-C14:0), no gene assigned.
- 2-Acyl-sn-glycero-3-phosphoethanolamine (n-C14:1) + ATP + Tetradecenoate (n-C14:1) → AMP + Phosphatidylethanolamine (ditetradec-7-enoyl, n-C14:1) + Diphosphate in the cytosol. 2-acyl-glycerophospho-ethanolamine acyltransferase (n-C14:1), no gene assigned.
- 2-Acyl-sn-glycero-3-phosphoethanolamine (n-C18:1) + ATP + Octadecenoate (n-C18:1) → AMP + Phosphatidylethanolamine (dioctadec-11-enoyl, n-C18:1) + Diphosphate in the cytosol. 2-acyl-glycerophospho-ethanolamine acyltransferase (n-C18:1), no gene assigned.
- 1,2-Diacyl-sn-glycerol (didodecanoyl, n-C12:0) + ATP → ADP + H+ + 1,2-didodecanoyl-sn-glycerol 3-phosphate in the cytosol. Diacylglycerol kinase (n-C12:0), encoded by WP_083125361.1.
- CTP + H+ + 1,2-didodecanoyl-sn-glycerol 3-phosphate → CDP-1,2-didodecanoylglycerol + Diphosphate in the cytosol. CDP-diacylglycerol synthetase (n-C12:0) (EC 2.7.7.41), encoded by WP_083126957.1 or WP_083127544.1.
- CDP-1,2-didodecanoylglycerol + Glycerol 3-phosphate → CMP + H+ + Phosphatidylglycerophosphate (didodecanoyl, n-C12:0) in the cytosol. Phosphatidylglycerol synthase (n-C12:0) (EC 2.7.8.5), no gene assigned.
- H2O + Phosphatidylglycerophosphate (didodecanoyl, n-C12:0) → Phosphatidylglycerol (didodecanoyl, n-C12:0) + Phosphate in the cytosol. Phosphatidylglycerol phosphate phosphatase (n-C14:0) (EC 3.1.3.27), no gene assigned.
- 1,2-Diacyl-sn-glycerol (ditetradecanoyl, n-C14:0) + ATP → ADP + H+ + 1,2-ditetradecanoyl-sn-glycerol 3-phosphate in the cytosol. Diacylglycerol kinase (n-C14:0), encoded by WP_083125361.1.
- CTP + H+ + 1,2-ditetradecanoyl-sn-glycerol 3-phosphate → CDP-1,2-ditetradecanoylglycerol + Diphosphate in the cytosol. CDP-diacylglycerol synthetase (n-C14:0) (EC 2.7.7.41), encoded by WP_083126957.1 or WP_083127544.1.
- CDP-1,2-ditetradecanoylglycerol + Glycerol 3-phosphate → CMP + H+ + Phosphatidylglycerophosphate (ditetradecanoyl, n-C14:0) in the cytosol. Phosphatidylglycerol synthase (n-C14:0), no gene assigned.
- H2O + Phosphatidylglycerophosphate (ditetradecanoyl, n-C14:0) → Phosphatidylglycerol (ditetradecanoyl, n-C14:0) + Phosphate in the cytosol. Phosphatidylglycerol phosphate phosphatase (n-C14:0), no gene assigned.
- 1,2-Diacyl-sn-glycerol (ditetradec-7-enoyl, n-C14:1) + ATP → ADP + H+ + 1,2-ditetradec-7-enoyl-sn-glycerol 3-phosphate in the cytosol. Diacylglycerol kinase (n-C14:1), encoded by WP_083125361.1.
- 1,2-Diacyl-sn-glycerol (dihexadecanoyl, n-C16:0) + ATP → ADP + H+ + 1,2-dihexadecanoyl-sn-glycerol 3-phosphate in the cytosol. Diacylglycerol kinase (n-C16:0) (EC 2.7.1.107), encoded by WP_083124195.1 or WP_083125361.1.
- CTP + H+ + 1,2-dihexadecanoyl-sn-glycerol 3-phosphate → CDP-1,2-dihexadecanoylglycerol + Diphosphate in the cytosol. CDP-diacylglycerol synthetase (n-C16:0) (EC 2.7.7.41), encoded by WP_083126957.1 or WP_083127544.1 or WP_083129228.1.
- CDP-1,2-dihexadecanoylglycerol + Myo-Inositol → CMP + H+ + Phosphatidyl 1D myo inositol in the cytosol. CDPPT160, encoded by WP_083123585.1.
- CDP-1,2-dihexadecanoylglycerol + L-Serine → CMP + H+ + Phosphatidylserine (dihexadecanoyl, n-C16:0) in the cytosol. Phosphatidylserine syntase (n-C16:0) (EC 2.7.8.8), encoded by WP_083124294.1.
- H+ + Phosphatidylserine (dihexadecanoyl, n-C16:0) → CO2 + Phosphatidylethanolamine (dihexadecanoyl, n-C16:0) in the cytosol. Phosphatidylserine decarboxylase (n-C16:0) (EC 4.1.1.65), encoded by WP_083124137.1.
- 1,2-Diacyl-sn-glycerol (dihexadec-9-enoyl, n-C16:1) + ATP → ADP + H+ + 1,2-dihexadec-9-enoyl-sn-glycerol 3-phosphate in the cytosol. Diacylglycerol kinase (n-C16:1), encoded by WP_083125361.1.
- CTP + H+ + 1,2-dihexadec-9-enoyl-sn-glycerol 3-phosphate → CDP-1,2-dihexadec-9-enoylglycerol + Diphosphate in the cytosol. CDP-diacylglycerol synthetase (n-C16:1) (EC 2.7.7.41), encoded by WP_083126957.1 or WP_083127544.1.
- CDP-1,2-dihexadec-9-enoylglycerol + L-Serine → CMP + H+ + Phosphatidylserine (dihexadec-9-enoyl, n-C16:1) in the cytosol. Phosphatidylserine syntase (n-C16:1) (EC 2.7.8.8), no gene assigned.
- H+ + Phosphatidylserine (dihexadec-9-enoyl, n-C16:1) → CO2 + Phosphatidylethanolamine (dihexadec-9enoyl, n-C16:1) in the cytosol. Phosphatidylserine decarboxylase (n-C16:1) (EC 4.1.1.65), no gene assigned.
- 1,2-Diacyl-sn-glycerol (dioctadecanoyl, n-C18:0) + ATP → ADP + H+ + 1,2-dioctadecanoyl-sn-glycerol 3-phosphate in the cytosol. Diacylglycerol kinase (n-C18:0), encoded by WP_083125361.1.
- CTP + H+ + 1,2-dioctadecanoyl-sn-glycerol 3-phosphate → CDP-1,2-dioctadecanoylglycerol + Diphosphate in the cytosol. CDP-diacylglycerol synthetase (n-C18:0) (EC 2.7.7.41), encoded by WP_083126957.1 or WP_083127544.1.
- CDP-1,2-dioctadecanoylglycerol + Glycerol 3-phosphate → CMP + H+ + Phosphatidylglycerophosphate (dioctadecanoyl, n-C18:0) in the cytosol. Phosphatidylglycerol synthase (n-C18:0) (EC 2.7.8.5), no gene assigned.
- H2O + Phosphatidylglycerophosphate (dioctadecanoyl, n-C18:0) → Phosphatidylglycerol (dioctadecanoyl, n-C18:0) + Phosphate in the cytosol. Phosphatidylglycerol phosphate phosphatase (n-C18:0) (EC 3.1.3.27), no gene assigned.
- CDP-1,2-dioctadecanoylglycerol + L-Serine → CMP + H+ + Phosphatidylserine (dioctadecanoyl, n-C18:0) in the cytosol. Phosphatidylserine syntase (n-C18:0) (EC 2.7.8.8), encoded by WP_083124294.1.
- H+ + Phosphatidylserine (dioctadecanoyl, n-C18:0) → CO2 + Phosphatidylethanolamine (dioctadecanoyl, n-C18:0) in the cytosol. Phosphatidylserine decarboxylase (n-C18:0) (EC 4.1.1.65), encoded by WP_083124137.1.
- 1,2-Diacyl-sn-glycerol (dioctadec-11-enoyl, n-C18:1) + ATP → ADP + H+ + 1,2-dioctadec-11-enoyl-sn-glycerol 3-phosphate in the cytosol. Diacylglycerol kinase (n-C18:1), encoded by WP_083125361.1.
- CTP + H+ + 1,2-dioctadec-11-enoyl-sn-glycerol 3-phosphate → CDP-1,2-dioctadec-11-enoylglycerol + Diphosphate in the cytosol. CDP-diacylglycerol synthetase (n-C18:1) (EC 2.7.7.41), encoded by WP_083126957.1 or WP_083127544.1.
- CDP-1,2-dioctadec-11-enoylglycerol + Glycerol 3-phosphate → CMP + H+ + Phosphatidylglycerophosphate (dioctadec-11-enoyl, n-C18:1) in the cytosol. Phosphatidylglycerol synthase (n-C18:1) (EC 2.7.8.5), no gene assigned.
- H2O + Phosphatidylglycerophosphate (dioctadec-11-enoyl, n-C18:1) → Phosphatidylglycerol (dioctadec-11-enoyl, n-C18:1) + Phosphate in the cytosol. Phosphatidylglycerol phosphate phosphatase (n-C18:1) (EC 3.1.3.27), no gene assigned.
- 2-Acyl-sn-glycero-3-phosphoethanolamine (n-C16:0) + H2O → Sn-Glycero-3-phosphoethanolamine + H+ + Hexadecanoate (n-C16:0) in the cytosol. Lysophospholipase L2 (2-acylglycerophosphoethanolamine, n-C16:0) (EC 3.1.1.5), encoded by WP_083128234.1.
- Sn-Glycero-3-phosphoethanolamine + H2O → Ethanolamine + Glycerol 3-phosphate + H+ in the cytosol. Glycerophosphodiester phosphodiesterase (Glycerophosphoethanolamine) (EC 3.1.4.46), encoded by WP_083127751.1.
- Dodecanoyl-ACP (n-C12:0ACP) + Glycerol 3-phosphate → 1-dodecanoyl-sn-glycerol 3-phosphate + Acyl carrier protein in the cytosol. Glycerol-3-phosphate acyltransferase (C12:0) (EC 2.3.1.15), no gene assigned.
- 1-dodecanoyl-sn-glycerol 3-phosphate + Dodecanoyl-ACP (n-C12:0ACP) → Acyl carrier protein + 1,2-didodecanoyl-sn-glycerol 3-phosphate in the cytosol. 1-tetradecanoyl-sn-glycerol 3-phosphate O-acyltransferase (n-C12:0) (EC 2.3.1.51), encoded by WP_083125991.1 or WP_083126701.1.
- Glycerol 3-phosphate + Myristoyl-ACP (n-C14:0ACP) → 1-tetradecanoyl-sn-glycerol 3-phosphate + Acyl carrier protein in the cytosol. Glycerol-3-phosphate acyltransferase (C14:0) (EC 2.3.1.15), no gene assigned.
- 1-tetradecanoyl-sn-glycerol 3-phosphate + Myristoyl-ACP (n-C14:0ACP) → Acyl carrier protein + 1,2-ditetradecanoyl-sn-glycerol 3-phosphate in the cytosol. 1-tetradecanoyl-sn-glycerol 3-phosphate O-acyltransferase (n-C14:0) (EC 2.3.1.51), encoded by WP_083125991.1 or WP_083126701.1.
- Glycerol 3-phosphate + Palmitoyl-ACP (n-C16:0ACP) → 1-hexadecanoyl-sn-glycerol 3-phosphate + Acyl carrier protein in the cytosol. Glycerol-3-phosphate acyltransferase (C16:0) (EC 2.3.1.15), encoded by WP_083125806.1.
- 1-hexadecanoyl-sn-glycerol 3-phosphate + Palmitoyl-ACP (n-C16:0ACP) → Acyl carrier protein + 1,2-dihexadecanoyl-sn-glycerol 3-phosphate in the cytosol. 1-hexadecanoyl-sn-glycerol 3-phosphate O-acyltransferase (n-C16:0) (EC 2.3.1.51), encoded by WP_083125460.1 or WP_083125805.1 or WP_083125991.1 or WP_083126701.1 or WP_083127794.1.
- Glycerol 3-phosphate + Cis-hexadec-9-enoyl-[acyl-carrier protein] (n-C16:1) → 1-hexadec-9-enoyl-sn-glycerol 3-phosphate + Acyl carrier protein in the cytosol. Glycerol-3-phosphate acyltransferase (C16:1) (EC 2.3.1.15), no gene assigned.
- 1-hexadec-9-enoyl-sn-glycerol 3-phosphate + Cis-hexadec-9-enoyl-[acyl-carrier protein] (n-C16:1) → Acyl carrier protein + 1,2-dihexadec-9-enoyl-sn-glycerol 3-phosphate in the cytosol. 1-hexadec-7-enoyl-sn-glycerol 3-phosphate O-acyltransferase (n-C16:1) (EC 2.3.1.51), encoded by WP_083125991.1 or WP_083126701.1 or WP_083127794.1.
- Glycerol 3-phosphate + Octadecanoyl-ACP (n-C18:0ACP) → 1-octadecanoyl-sn-glycerol 3-phosphate + Acyl carrier protein in the cytosol. Glycerol-3-phosphate acyltransferase (C18:0) (EC 2.3.1.15), no gene assigned.
- 1-octadecanoyl-sn-glycerol 3-phosphate + Octadecanoyl-ACP (n-C18:0ACP) → Acyl carrier protein + 1,2-dioctadecanoyl-sn-glycerol 3-phosphate in the cytosol. 1-octadecanoyl-sn-glycerol 3-phosphate O-acyltransferase (n-C18:0) (EC 2.3.1.51), encoded by WP_083125991.1 or WP_083126701.1 or WP_083127794.1.
- Glycerol 3-phosphate + Cis-octadec-11-enoyl-[acyl-carrier protein] (n-C18:1) → 1-octadec-11-enoyl-sn-glycerol 3-phosphate + Acyl carrier protein in the cytosol. Glycerol-3-phosphate acyltransferase (C18:1) (EC 2.3.1.15), no gene assigned.
- 1-octadec-11-enoyl-sn-glycerol 3-phosphate + Cis-octadec-11-enoyl-[acyl-carrier protein] (n-C18:1) → Acyl carrier protein + 1,2-dioctadec-11-enoyl-sn-glycerol 3-phosphate in the cytosol. 1-octadec-7-enoyl-sn-glycerol 3-phosphate O-acyltransferase (n-C18:1) (EC 2.3.1.51), encoded by WP_083125991.1 or WP_083126701.1 or WP_083127794.1.
- Glycerol 3-phosphate + Nicotinamide adenine dinucleotide ⇌ Dihydroxyacetone phosphate + H+ + Nicotinamide adenine dinucleotide - reduced in the cytosol. Glycerol-3-phosphate dehydrogenase (NAD) (EC 1.1.1.94), encoded by WP_083123184.1 or WP_083124954.1 or WP_083125364.1 or WP_083125951.1 or WP_083128097.1.
- 2-Acyl-sn-glycero-3-phosphoethanolamine (n-C16:1) + H2O → Sn-Glycero-3-phosphoethanolamine + H+ + Hexadecenoate (n-C16:1) in the cytosol. Lysophospholipase L2 (2-acylglycerophosphoethanolamine, n-C16:1), no gene assigned.
- 2-Acyl-sn-glycero-3-phosphoglycerol (n-C16:1) + ATP + Hexadecenoate (n-C16:1) → AMP + Phosphatidylglycerol (dihexadec-9-enoyl, n-C16:1) + Diphosphate in the cytosol. 2-acyl-glycerophospho-glycerol acyltransferase (n-C16:1), no gene assigned.
- 2-Acyl-sn-glycero-3-phosphoethanolamine (n-C18:0) + H2O → Sn-Glycero-3-phosphoethanolamine + H+ + Octadecanoate (n-C18:0) in the cytosol. Lysophospholipase L2 (2-acylglycerophosphoethanolamine, n-C18:0) (EC 3.1.1.5), encoded by WP_083128234.1.
- H2O + 1,2-didodecanoyl-sn-glycerol 3-phosphate → 1,2-Diacyl-sn-glycerol (didodecanoyl, n-C12:0) + Phosphate in the periplasm. Phosphatidate phosphatase (periplasmic, n-C12:0), no gene assigned.
- H2O + 1,2-ditetradecanoyl-sn-glycerol 3-phosphate → 1,2-Diacyl-sn-glycerol (ditetradecanoyl, n-C14:0) + Phosphate in the periplasm. Phosphatidate phosphatase (periplasmic, n-C14:0), no gene assigned.
- H2O + 1,2-ditetradec-7-enoyl-sn-glycerol 3-phosphate → 1,2-Diacyl-sn-glycerol (ditetradec-7-enoyl, n-C14:1) + Phosphate in the periplasm. Phosphatidate phosphatase (periplasmic, n-C14:1), no gene assigned.
- H2O + 1,2-dihexadec-9-enoyl-sn-glycerol 3-phosphate → 1,2-Diacyl-sn-glycerol (dihexadec-9-enoyl, n-C16:1) + Phosphate in the periplasm. Phosphatidate phosphatase (periplasmic, n-C16:1), no gene assigned.
- H2O + 1,2-dioctadec-11-enoyl-sn-glycerol 3-phosphate → 1,2-Diacyl-sn-glycerol (dioctadec-11-enoyl, n-C18:1) + Phosphate in the periplasm. Phosphatidate phosphatase (periplasmic, n-C18:1), no gene assigned.
- H2O + Phosphatidylethanolamine (didodecanoyl, n-C12:0) → 2-Acyl-sn-glycero-3-phosphoethanolamine (n-C12:0) + Dodecanoate (n-C12:0) + H+ in the periplasm. Phospholipase A1 (phosphatidylethanolamine, n-C12:0) (periplasm), no gene assigned.
- H2O + Phosphatidylethanolamine (ditetradecanoyl, n-C14:0) → 2-Acyl-sn-glycero-3-phosphoethanolamine (n-C14:0) + H+ + Tetradecanoate (n-C14:0) in the periplasm. Phospholipase A1 (phosphatidylethanolamine, n-C14:0) (periplasm), no gene assigned.
- H2O + Phosphatidylethanolamine (ditetradec-7-enoyl, n-C14:1) → 2-Acyl-sn-glycero-3-phosphoethanolamine (n-C14:1) + H+ + Tetradecenoate (n-C14:1) in the periplasm. Phospholipase A1 (phosphatidylethanolamine, n-C14:1) (periplasm), no gene assigned.
- H2O + Phosphatidylethanolamine (dihexadecanoyl, n-C16:0) → 2-Acyl-sn-glycero-3-phosphoethanolamine (n-C16:0) + H+ + Hexadecanoate (n-C16:0) in the periplasm. Phospholipase A1 (phosphatidylethanolamine, n-C16:0) (periplasm) (EC 3.1.1.32), no gene assigned.
- H2O + Phosphatidylethanolamine (dihexadec-9enoyl, n-C16:1) → 2-Acyl-sn-glycero-3-phosphoethanolamine (n-C16:1) + H+ + Hexadecenoate (n-C16:1) in the periplasm. Phospholipase A1 (phosphatidylethanolamine, n-C16:1) (periplasm), no gene assigned.
- H2O + Phosphatidylethanolamine (dioctadecanoyl, n-C18:0) → 2-Acyl-sn-glycero-3-phosphoethanolamine (n-C18:0) + H+ + Octadecanoate (n-C18:0) in the periplasm. Phospholipase A1 (phosphatidylethanolamine, n-C18:0) (periplasm) (EC 3.1.1.32), no gene assigned.
- H2O + Phosphatidylethanolamine (dioctadec-11-enoyl, n-C18:1) → 2-Acyl-sn-glycero-3-phosphoethanolamine (n-C18:1) + H+ + Octadecenoate (n-C18:1) in the periplasm. Phospholipase A1 (phosphatidylethanolamine, n-C18:1) (periplasm), no gene assigned.
- H2O + Phosphatidylglycerol (dihexadec-9-enoyl, n-C16:1) → 2-Acyl-sn-glycero-3-phosphoglycerol (n-C16:1) + H+ + Hexadecenoate (n-C16:1) in the periplasm. Phospholipase A1 (phosphatidylglycerol, n-C16:1) (periplasm), no gene assigned.
- H2O + Phosphatidylglycerol (didodecanoyl, n-C12:0) → 1-Acyl-sn-glycero-3-phosphoglycerol (n-C12:0) + Dodecanoate (n-C12:0) + H+ in the periplasm. Phospholipase A2 (phosphatidylglycerol, n-C12:0) (periplasm), no gene assigned.
- 1-Acyl-sn-glycero-3-phosphoglycerol (n-C12:0) + H2O → Dodecanoate (n-C12:0) + Glycerophosphoglycerol + H+ in the periplasm. Lysophospholipase L1 (2-acylglycerophosphoglycerol, n-C12:0) (periplasm), no gene assigned.
- H2O + Phosphatidylglycerol (ditetradecanoyl, n-C14:0) → 1-Acyl-sn-glycero-3-phosphoglycerol (n-C14:0) + H+ + Tetradecanoate (n-C14:0) in the periplasm. Phospholipase A2 (phosphatidylglycerol, n-C14:0) (periplasm), no gene assigned.
- 1-Acyl-sn-glycero-3-phosphoglycerol (n-C14:0) + H2O → Glycerophosphoglycerol + H+ + Tetradecanoate (n-C14:0) in the periplasm. Lysophospholipase L1 (2-acylglycerophosphoglycerol, n-C14:0) (periplasm), no gene assigned.
- H2O + Phosphatidylglycerol (dioctadec-11-enoyl, n-C18:1) → 1-Acyl-sn-glycero-3-phosphoglycerol (n-C18:1) + H+ + Octadecenoate (n-C18:1) in the periplasm. Phospholipase A2 (phosphatidylglycerol, n-C18:1) (periplasm), no gene assigned.
- 1-Acyl-sn-glycero-3-phosphoglycerol (n-C18:1) + H2O → Glycerophosphoglycerol + H+ + Octadecenoate (n-C18:1) in the periplasm. Lysophospholipase L1 (2-acylglycerophosphoglycerol, n-C18:1) (periplasm), no gene assigned.
- H2O + Cdp diacylglycerol (C16:0, C19:0) → CMP + 2 H+ + 1,2-sn-glycerol 3-phosphate in the cytosol. CDP-Diacylglycerol pyrophostatase (C16:0, C19:0), no gene assigned.
- CTP + H+ + 1,2-sn-glycerol 3-phosphate → Diphosphate + Cdp diacylglycerol (C16:0, C19:0) in the cytosol. CDP-diacylglycerol synthetase (C16:0, C19:0), encoded by WP_083129228.1.
- H2O + Cdp diacylglycerol (C19:0, C19:0) → CMP + 2 H+ + 1,2-sn-glycerol 3-phosphate in the cytosol. CDAPPA190, no gene assigned.
- CTP + H+ + 1,2-sn-glycerol 3-phosphate → Diphosphate + Cdp diacylglycerol (C19:0, C19:0) in the cytosol. DASYN190190, encoded by WP_083129228.1.
- Cardiolipin (tetraoctadecanoyl, n-C18:0) + H2O → H+ + 1,2-dioctadecanoyl-sn-glycerol 3-phosphate + Phosphatidylglycerol (dioctadecanoyl, n-C18:0) in the periplasm. Cardiolipin hydrolase (periplasm, n-C18:0), no gene assigned.
- H2O + 1,2-dioctadecanoyl-sn-glycerol 3-phosphate → 1,2-Diacyl-sn-glycerol (dioctadecanoyl, n-C18:0) + Phosphate in the periplasm. Phosphatidate phosphatase (periplasmic, n-C18:0), no gene assigned.
- 2 Phosphatidylglycerol (dioctadecanoyl, n-C18:0) ⇌ Cardiolipin (tetraoctadecanoyl, n-C18:0) + Glycerol in the periplasm. Cardiolipin synthase (periplasmic, n-C18:0), encoded by WP_083125491.1.

Subsystem: Glycerophospholipid metabolism